One subsystem of KBase model GCF_000517445.1, a genome-scale metabolic model of Thermococcus paralvinellae: 10 reactions and 3 genes.
The model file names no subsystems; reactions are grouped by the subsystem or pathway that their identifiers have in BiGG, VMH, KEGG or MetaCyc, so a group may be only a fragment of its pathway.

1. (R)-Mevalonate:NADP+ oxidoreductase (CoA acylating), EC 1.1.1.34
   2 NADPH + 2 H+ + HMG-CoA -> 2 NADP + CoA + Mevalonic acid  (cytosol)

2. ATP:(R)-mevalonate 5-phosphotransferase, EC 2.7.1.36
   ATP + Mevalonic acid <-> ADP + H+ + 5-phosphomevalonate  (cytosol)
   Genes: TES1_RS01215

3. ATP:(R)-5-phosphomevalonate phosphotransferase, EC 2.7.4.2
   ATP + H+ + 5-phosphomevalonate -> ADP + 5-diphosphomevalonate  (cytosol)

4. ATP:(R)-5-diphosphomevalonate carboxy-lyase (adding ATP; isopentenyl-diphosphate-forming), EC 4.1.1.33
   ATP + 5-diphosphomevalonate -> ADP + Phosphate + CO2 + Isopentenyldiphosphate  (cytosol)

5. trans,trans-Farnesyl-diphosphate:isopentenyl-diphosphate farnesyltranstransferase, EC 2.5.1.29
   Isopentenyldiphosphate + Farnesyldiphosphate -> PPi + H+ + Geranylgeranyl diphosphate  (cytosol)
   Genes: TES1_RS01235

6. Isopentenyl-diphosphate delta3-delta2-isomerase, EC 5.3.3.2
   Isopentenyldiphosphate <-> DMAPP  (cytosol)
   Genes: fni [TES1_RS01225]

7. Dimethylallyl-diphosphate:isopentenyl-diphosphate, EC 2.5.1.1
   Isopentenyldiphosphate + DMAPP -> PPi + H+ + Geranyldiphosphate  (cytosol)
   Genes: TES1_RS01235

8. Geranyl-diphosphate:isopentenyl-diphosphate geranyltrans-transferase, EC 2.5.1.10
   Isopentenyldiphosphate + Geranyldiphosphate -> PPi + H+ + Farnesyldiphosphate  (cytosol)
   Genes: TES1_RS01235

9. (2E,6E)-farnesyl-diphosphate:isopentenyl-diphosphate farnesyltranstransferase (adding 3 isopentenyl units), EC 2.5.1.83
   3 Isopentenyldiphosphate + Farnesyldiphosphate -> 3 PPi + 3 H+ + all-trans-Hexaprenyl diphosphate  (cytosol)

10. Undecaprenyl diphosphate synthase, EC 2.5.1.31
   8 Isopentenyldiphosphate + Farnesyldiphosphate -> 8 PPi + 8 H+ + Bactoprenyl diphosphate  (cytosol)

Genes: TES1_RS01235, fni, TES1_RS01215

Subsystem: Terpenoid backbone biosynthesis